A KEGG organism pathway
Organism: Streptacidiphilus sp. P02-A3a (Prokaryotes > Bacteria > Actinomycetota > Streptacidiphilus)
Genes are placed on KEGG's reference pathway by orthology. The organism may not use every step.

## Reactions
  5-Aminopentanoate <=> 5-Oxopentanoate. 5-Aminopentanoate + 2-Oxoglutarate <=> 5-Oxopentanoate + L-Glutamate (R02274, EC 2.6.1.48). Catalysed by 4-aminobutyrate aminotransferase / (S)-3-amino-2-methylpropionate transaminase / 5-aminovalerate transaminase: gabT (GXP74_32725).
  5-Oxopentanoate <=> Glutarate. 5-Oxopentanoate + NAD+ + H2O <=> Glutarate + NADH + H+ (R02401, EC 1.2.1.20). Catalysed by succinate-semialdehyde dehydrogenase / glutarate-semialdehyde dehydrogenase: GXP74_23445, GXP74_34970.
  (S)-2-Hydroxyglutarate => 2-Oxoglutarate. (S)-2-Hydroxyglutarate + Quinone <=> 2-Oxoglutarate + Hydroquinone (R12217, EC 1.1.5.13). Catalysed by (S)-2-hydroxyglutarate dehydrogenase: lhgO (GXP74_38030).
  Glutaryl-CoA => Crotonoyl-CoA. Glutaryl-CoA + Electron-transferring flavoprotein <=> Crotonoyl-CoA + Reduced electron-transferring flavoprotein + CO2 (R02488, EC 1.3.8.6). Catalysed by glutaryl-CoA dehydrogenase: GXP74_30490.
  Crotonoyl-CoA => (S)-3-Hydroxybutanoyl-CoA. (S)-3-Hydroxybutanoyl-CoA <=> Crotonoyl-CoA + H2O (R03026, EC 4.2.1.17). Catalysed by enoyl-CoA hydratase: GXP74_33710.
  Acetoacetyl-CoA => Acetyl-CoA. 2 Acetyl-CoA <=> CoA + Acetoacetyl-CoA (R00238, EC 2.3.1.9). Catalysed by acetyl-CoA C-acetyltransferase: GXP74_04665, GXP74_24135, GXP74_33920.
  [Dihydrolipoyllysine-residue succinyltransferase] S-glutaryldihydrolipoyllysine => Glutaryl-CoA. Glutaryl-CoA + Enzyme N6-(dihydrolipoyl)lysine <=> CoA + [Dihydrolipoyllysine-residue succinyltransferase] S-glutaryldihydrolipoyllysine (R02571, EC 2.3.1.61). Catalysed by 2-oxoglutarate dehydrogenase E2 component (dihydrolipoamide succinyltransferase): GXP74_18160.
  Enzyme N6-(dihydrolipoyl)lysine => Enzyme N6-(lipoyl)lysine. Enzyme N6-(dihydrolipoyl)lysine + NAD+ <=> Enzyme N6-(lipoyl)lysine + NADH + H+ (R07618, EC 1.8.1.4). Catalysed by dihydrolipoyl dehydrogenase: lpdA (GXP74_09815), lpdA (GXP74_24930).
  4-Trimethylammoniobutanal => 4-Trimethylammoniobutanoate. 4-Trimethylammoniobutanal + NAD+ + H2O <=> 4-Trimethylammoniobutanoate + NADH + H+ (R03283, EC 1.2.1.3). Catalysed by aldehyde dehydrogenase (NAD+): GXP74_08850, GXP74_09290, GXP74_18730, GXP74_34595.
  4-Trimethylammoniobutanoate => Carnitine. 4-Trimethylammoniobutanoate + 2-Oxoglutarate + Oxygen <=> Carnitine + Succinate + CO2 (R02397, EC 1.14.11.1). Catalysed by gamma-butyrobetaine dioxygenase: GXP74_24890.

This pathway is Lysine degradation - Streptacidiphilus sp. P02-A3a.
KEGG pathway strh00310
Class: Metabolism > Amino acid metabolism
